Phosphatidylglycerol biosynthesis in Oryzias javanicus

Class: Phospholipid metabolism. Proteins placed by automatic annotation (unreviewed entries).

Sub-pathway: phosphatidylglycerol from CDP-diacylglycerol
Step 1 of 2: CDP-diacylglycerol--glycerol-3-phosphate 1-phosphatidyltransferase (EC 2.7.8.5). Genes: OJAV_G00192210 (A0A437CAK6)
  a CDP-1,2-diacyl-sn-glycerol + sn-glycerol 3-phosphate = a 1,2-diacyl-sn-glycero-3-phospho-(1'-sn-glycero-3'-phosphate) + CMP + H(+) [RHEA:12593]
